Organism: Planotetraspora thailandica. Proteins placed by automatic annotation (unreviewed entries).

Sub-pathway: AMP from IMP
Step 1 of 2: adenylosuccinate synthase (EC 6.3.4.4). Genes: purA (Pth03_21730, A0A8J3UXC2)
  IMP + L-aspartate + GTP = N(6)-(1,2-dicarboxyethyl)-AMP + GDP + phosphate + 2 H(+) [RHEA:15753]
Step 2 of 2: adenylosuccinate lyase (EC 4.3.2.2). Genes: Pth03_02530 (A0A8J3UTP5)
  (2S)-2-[5-amino-1-(5-phospho-beta-D-ribosyl)imidazole-4-carboxamido]succinate = 5-amino-1-(5-phospho-beta-D-ribosyl)imidazole-4-carboxamide + fumarate [RHEA:23920]
  N(6)-(1,2-dicarboxyethyl)-AMP = fumarate + AMP [RHEA:16853]

Pathway: AMP biosynthesis via de novo pathway (purine metabolism) in Planotetraspora thailandica.
